L-serine biosynthesis in Amphiplicatus metriothermophilus

Class: Amino-acid biosynthesis. Proteins placed by automatic annotation (unreviewed entries).

Sub-pathway: L-serine from 3-phospho-D-glycerate
Step 1 of 3: phosphoglycerate dehydrogenase (EC 1.1.1.95); 2-oxoglutarate reductase (EC 1.1.1.399). Genes: SAMN06297382_2691 (A0A239PYG7)
  (2R)-3-phosphoglycerate + NAD(+) = 3-phosphooxypyruvate + NADH + H(+) [RHEA:12641]
  (R)-2-hydroxyglutarate + NAD(+) = 2-oxoglutarate + NADH + H(+) [RHEA:49612]
Step 2 of 3: phosphoserine transaminase (EC 2.6.1.52). Genes: SAMN06297382_2690 (A0A239PZ45)
  O-phospho-L-serine + 2-oxoglutarate = 3-phosphooxypyruvate + L-glutamate [RHEA:14329]
Step 3 of 3: phosphoserine phosphatase (EC 3.1.3.3). Genes: SAMN06297382_1510 (A0A239PQB2)
  O-phospho-L-serine + H2O = L-serine + phosphate [RHEA:21208]
  O-phospho-D-serine + H2O = D-serine + phosphate [RHEA:24873]
